Organism: Litoreibacter arenae DSM 19593. Proteins placed by automatic annotation (unreviewed entries).

Sub-pathway: L-threonine from L-aspartate
Step 1 of 5: aspartate kinase (EC 2.7.2.4). Genes: thalar_00949 (S9S3H8)
  L-aspartate + ATP = 4-phospho-L-aspartate + ADP [RHEA:23776]
Step 2 of 5: aspartate-semialdehyde dehydrogenase (EC 1.2.1.11). Genes: asd (thalar_03220, S9QC15)
  L-aspartate 4-semialdehyde + phosphate + NADP(+) = 4-phospho-L-aspartate + NADPH + H(+) [RHEA:24284]
Step 5 of 5: threonine synthase (EC 4.2.3.1). Genes: thalar_00935 (S9RRP9)
  O-phospho-L-homoserine + H2O = L-threonine + phosphate [RHEA:10840]

Not placed at a step:
Other members. Genes: thalar_00460 (S9S4C7)

Pathway: L-threonine biosynthesis (amino-acid biosynthesis) in Litoreibacter arenae DSM 19593.
